One subsystem of Cryptococcus neoformans var. grubii H99 (sysyboom/iCNG99), a genome-scale metabolic model of Cryptococcus neoformans: 19 reactions and 30 genes.

1. D-Glucitol:NAD+ 2-oxidoreductase, EC 1.1.1.14, 1.1.1.15
   NAD+ + D-Sorbitol ⇌ NADH + H+ + D-Fructose  (cytoplasm)
   Genes: CNAG_06977 or CNAG_05658 or CNAG_04677 or CNAG_00115 or CNAG_01949
   Note: homology;annotation

2. ATP:D-fructose 6-phosphotransferase, EC 2.7.1.1, 2.7.1.4
   D-Fructose + ATP → H+ + beta-D-Fructose 6-phosphate + ADP  (cytoplasm)
   Genes: CNAG_05480 or CNAG_03769
   Note: homology;annotation

3. D-mannose-6-phosphate aldose-ketose-isomerase, EC 5.3.1.8
   D-Mannose 6-phosphate ⇌ beta-D-Fructose 6-phosphate  (cytoplasm)
   Genes: CNAG_04744 or CNAG_04312
   Note: homology;annotation

4. ATP:D-fructose-6-phosphate 1-phosphotransferase, EC 2.7.1.11
   beta-D-Fructose 6-phosphate + ATP → H+ + beta-D-Fructose 1,6-bisphosphate + ADP  (cytoplasm)
   Genes: CNAG_04676
   Note: homology;annotation

5. beta-D-fructose-1,6-bisphosphate D-glyceraldehyde-3-phosphate-lyase (glycerone-phosphate-forming), EC 4.1.2.13
   beta-D-Fructose 1,6-bisphosphate ⇌ Glycerone phosphate + D-Glyceraldehyde 3-phosphate  (cytoplasm)
   Genes: CNAG_06770 or CNAG_01675
   Note: homology;annotation

6. D-fructose 1-phosphate D-glyceraldehyde-3-phosphate-lyase, EC 4.1.2.13
   D-Fructose 1-phosphate ⇌ Glycerone phosphate + D-Glyceraldehyde  (cytoplasm)
   Genes: CNAG_06770 or CNAG_01675
   Note: homology;annotation

7. D-glyceraldehyde-3-phosphate aldose-ketose-isomerase, EC 5.3.1.1
   D-Glyceraldehyde 3-phosphate ⇌ Glycerone phosphate  (cytoplasm)
   Genes: CNAG_02035
   Note: homology;annotation

8. beta-D-Fructose 1,6-bisphosphate 1-phosphohydrolase, EC 3.1.3.11
   H2O + beta-D-Fructose 1,6-bisphosphate → Orthophosphate + beta-D-Fructose 6-phosphate  (cytoplasm)
   Genes: CNAG_00057
   Note: homology;annotation

9. ATP:D-fructose-6-phosphate 2-phosphotransferase, EC 2.7.1.105
   beta-D-Fructose 6-phosphate + ATP → H+ + beta-D-Fructose 2,6-bisphosphate + ADP  (cytoplasm)
   Genes: CNAG_04221

10. D-Fructose-2,6-bisphosphate 2-phosphohydrolase, EC 3.1.3.46
   H2O + beta-D-Fructose 2,6-bisphosphate → Orthophosphate + beta-D-Fructose 6-phosphate  (cytoplasm)
   Genes: CNAG_04221

11. Mannitol + NADP+ <=> D-Fructose + NADPH + H+, EC 1.1.1.138
   NADP+ + Mannitol ⇌ NADPH + H+ + D-Fructose  (cytoplasm)
   Genes: CNAG_02925 or CNAG_01947 or CNAG_05657 or CNAG_02553 or CNAG_02000

12. ATP:D-mannose 6-phosphotransferase, EC 2.7.1.1, 2.7.1.7
   D-Mannose + ATP → H+ + D-Mannose 6-phosphate + ADP  (cytoplasm)
   Genes: CNAG_05480 or CNAG_03769
   Note: homology;annotation

13. D-mannose 6-phosphate 1,6-phosphomutase, EC 5.4.2.8
   D-Mannose 6-phosphate ⇌ D-Mannose 1-phosphate  (cytoplasm)
   Genes: CNAG_05351
   Note: homology;annotation

14. GTP:alpha-D-mannose-1-phosphate guanylyltransferase, EC 2.7.7.13
   GTP + D-Mannose 1-phosphate → GDP-mannose + Diphosphate  (cytoplasm)
   Genes: CNAG_03320 or CNAG_01813
   Note: homology;annotation;merlin

15. D-mannose-6-phosphate aldose-ketose-isomerase, EC 5.3.1.8
   D-Mannose 6-phosphate ⇌ beta-D-Fructose 6-phosphate  (nucleus)
   Genes: CNAG_04744 or CNAG_04312
   Note: homology;annotation

16. L-fuconate hydro-lyase, EC 4.2.1.68
   L-Fuconate → H2O + 2-Dehydro-3-deoxy-L-fuconate  (cytoplasm)
   Genes: CNAG_03599
   Note: homology;annotation

17. Mannitol + NADP+ <=> D-Fructose + NADPH + H+, EC 1.1.1.138
   NADP+ + Mannitol ⇌ NADPH + H+ + D-Fructose  (mitochondria)
   Genes: CNAG_02925 or CNAG_01947 or CNAG_05657 or CNAG_02553 or CNAG_02000

18. D-Glucitol:NADP+ 1-oxidoreductase, EC 1.1.1.21
   NADP+ + D-Sorbitol ⇌ NADPH + H+ + alpha-D-Glucose  (cytoplasm)
   Genes: CNAG_01257 or CNAG_02478 or CNAG_01896 or CNAG_03983

19. D-allose-6-phosphate aldose-ketose-isomerase, EC 5.3.1.6
   D-Allose 6-phosphate ⇌ D-Allulose 6-phosphate  (cytoplasm)
   Genes: CNAG_00827 or CNAG_01395
   Note: homology;annotation;merlin

Genes: CNAG_06977, CNAG_05658, CNAG_04677, CNAG_00115, CNAG_01949, CNAG_06770, CNAG_01675, CNAG_05480, CNAG_03769, CNAG_05351, CNAG_04744, CNAG_04312, CNAG_04676, CNAG_04221, CNAG_03599, CNAG_03320, CNAG_01813, CNAG_02925, CNAG_01947, CNAG_05657, CNAG_02553, CNAG_02000, CNAG_02035, CNAG_01257, CNAG_02478, CNAG_01896, CNAG_03983, CNAG_00827, CNAG_01395, CNAG_00057

Subsystem: Fructose and mannose metabolism